Protein neddylation in Chlorocebus sabaeus

Class: Protein modification. Proteins placed by automatic annotation (unreviewed entries).

Other members. Genes: ENSCSAG00000004620.1 (A0A0D9QX61), ENSCSAG00000011650.1 (A0A0D9RGV5)
